Amino acid metabolism > degradation > branched-chain amino acid > branched-chain alpha-keto acid dehydrogenase complex > E3 dihydrolipoamide dehydrogenase component
Arabidopsis thaliana, MapMan bin assignment (Mercator4 X4, Ensembl Plants 39)

Identifier: 4.2.7.2.3
Parent bin: Amino acid metabolism > degradation > branched-chain amino acid > branched-chain alpha-keto acid dehydrogenase complex

Genes assigned to this bin (2):
- mtLPD1 (mitochondrial lipoamide dehydrogenase 1)
- mtLPD2 (lipoamide dehydrogenase 2)
